# Streptomycin biosynthesis - Geoglobus ahangari
KEGG pathway gah00521
Organism: Geoglobus ahangari (Prokaryotes > Archaea > Methanobacteriota > Geoglobus)
Genes are placed on KEGG's reference pathway by orthology. The organism may not use every step.
Class: Metabolism > Biosynthesis of other secondary metabolites

Streptomycin is an aminocyclitol-aminoglycoside antibiotic produced by Streptomyces griseus. Streptomycin consists of aminocyclitol (streptidine), 6-deoxyhexose (streptose), and N-methyl-L-glucosamine moieties, which are formed by independent biosynthetic pathways. All of the moieties are derived from D-glucose. The streptidine moiety is synthesized via myo-inositol, which is then oxidized at C-1 and transaminated to give scyllo-inosamine. After phosphorylation, the compound is transamidinated by arginine. The same procedure is repeated at the C-3 position. The streptose moiety is made from D-glucose via a dTDP-glucose pathway. The exact biosynthetic route for the N-methyl-L-glucosamine moiety is unknown, though the biosynthetic gene cluster have been proposed.

Reactions
* D-Glucose 1-phosphate => dTDP-glucose. dTTP + D-Glucose 1-phosphate <=> Diphosphate + dTDP-glucose (R02328, EC 2.7.7.24). Catalysed by glucose-1-phosphate thymidylyltransferase: GAH_00109, GAH_01475; UDP-N-acetylglucosamine diphosphorylase / glucose-1-phosphate thymidylyltransferase / UDP-N-acetylgalactosamine diphosphorylase / glucosamine-1-phosphate N-acetyltransferase / galactosamine-1-phosphate N-acetyltransferase: GAH_01474.
* D-Glucose 1-phosphate <=> D-Glucose 6-phosphate (R08639, EC 5.4.2.2). Catalysed by phosphomannomutase / phosphoglucomutase: GAH_01903.
* D-Glucose 6-phosphate <=> 1D-myo-Inositol 3-phosphate (R07324, EC 5.5.1.4). Catalysed by myo-inositol-1-phosphate synthase: GAH_01882.
* 1D-myo-Inositol 3-phosphate => myo-Inositol. 1D-myo-Inositol 3-phosphate + H2O <=> myo-Inositol + Orthophosphate (R01187, EC 3.1.3.25). Catalysed by myo-inositol-1(or 4)-monophosphatase: GAH_01437.

Compounds on the reference map, across all species
D-Glucose; D-Glucose 6-phosphate; D-Glucose 1-phosphate; myo-Inositol; Streptomycin; dTDP-4-dehydro-beta-L-rhamnose; 2,4,6/3,5-Pentahydroxycyclohexanone; dTDP-glucose; Streptidine 6-phosphate; Streptomycin 6-phosphate; 1-Amino-1-deoxy-scyllo-inositol; Dihydrostreptomycin 6-phosphate; 1-Amino-1-deoxy-scyllo-inositol 4-phosphate; 1-Guanidino-1-deoxy-scyllo-inositol 4-phosphate; 1D-1-Guanidino-3-amino-1,3-dideoxy-scyllo-inositol; dTDP-L-rhamnose; dTDP-L-dihydrostreptose; 1D-myo-Inositol 3-phosphate; 1-Guanidino-1-deoxy-scyllo-inositol; 1D-1-Guanidino-1-deoxy-3-dehydro-scyllo-inositol; O-(1->4)-alpha-L-Dihydrostreptosyl-streptidine 6-phosphate; NDP-N-methyl-L-glucosamine; N1-Amidinostreptamine 6-phosphate; dTDP-4-oxo-6-deoxy-D-glucose
